Organism: Natrinema J7-2, genome GCF_000281695.1 (Euryarchaeota); 20 of 26 orthologous groups of one pathway present.

- AlaS, Alanyl-tRNA synthetase (COG0013; EC 6.1.1.7): NJ7G_RS02060 (WP_049888062.1, 925 aa), NJ7G_RS20005 (WP_008453036.1, 76 aa)
- AsnS, Aspartyl/asparaginyl-tRNA synthetase (COG0017; EC 6.1.1.22): NJ7G_RS02805 (WP_008455839.1, 375 aa), NJ7G_RS08310 (WP_008454244.1, 434 aa)
- ArgS, Arginyl-tRNA synthetase (COG0018; EC 6.1.1.19): NJ7G_RS09140 (WP_014864213.1, 592 aa)
- CysS, Cysteinyl-tRNA synthetase (COG0215; EC 6.1.1.16): NJ7G_RS12535 (WP_049888327.1, 506 aa)
- GatA, Asp-tRNAAsn/Glu-tRNAGln amidotransferase A subunit or related amidase (COG0154; EC 6.3.5.7): NJ7G_RS09580 (WP_049888255.1, 489 aa), NJ7G_RS13005 (WP_008458510.1, 422 aa)
- GatB, Asp-tRNAAsn/Glu-tRNAGln amidotransferase B subunit (COG0064): NJ7G_RS15970 (WP_014865462.1, 498 aa)
- GatC, Asp-tRNAAsn/Glu-tRNAGln amidotransferase C subunit (COG0721): NJ7G_RS13000 (WP_008458508.1, 92 aa)
- GRS1, Glycyl-tRNA synthetase (COG0423; EC 6.1.1.14): NJ7G_RS01705 (WP_008456239.1, 594 aa)
- HisS, Histidyl-tRNA synthetase (COG0124; EC 6.1.1.21): NJ7G_RS11010 (WP_008455160.1, 432 aa)
- LeuS, Leucyl-tRNA synthetase (COG0495; EC 6.1.1.4): NJ7G_RS00365 (WP_014862588.1, 882 aa), NJ7G_RS02800 (WP_014863042.1, 948 aa), NJ7G_RS15525 (WP_014865386.1, 920 aa)
- LysS, Lysyl-tRNA synthetase (class I) (COG1384; EC 6.1.1.6): NJ7G_RS11060 (WP_014864591.1, 571 aa)
- MetG, Methionyl-tRNA synthetase (COG0143; EC 6.1.1.10): NJ7G_RS17635 (WP_014865775.1, 701 aa)
- PheS, Phenylalanyl-tRNA synthetase alpha subunit (COG0016; EC 6.1.1.20): NJ7G_RS00295 (WP_014862577.1, 508 aa)
- PheT, Phenylalanyl-tRNA synthetase beta subunit (COG0072; EC 6.1.1.20): NJ7G_RS00300 (WP_014862578.1, 587 aa)
- ProS, Prolyl-tRNA synthetase (COG0442; EC 6.1.1.15): NJ7G_RS10920 (WP_049888291.1, 493 aa)
- SerS, Seryl-tRNA synthetase (COG0172; EC 6.1.1.11): NJ7G_RS00780 (WP_014862682.1, 459 aa)
- TrpS, Tryptophanyl-tRNA synthetase (COG0180; EC 6.1.1.2): NJ7G_RS00285 (WP_014862574.1, 531 aa)
- TyrS, Tyrosyl-tRNA synthetase (COG0162; EC 6.1.1.1): NJ7G_RS08295 (WP_008454238.1, 331 aa)
- ThrS, Threonyl-tRNA synthetase (COG0441; EC 6.1.1.3): NJ7G_RS09080 (WP_014864199.1, 648 aa), NJ7G_RS19130 (WP_014865821.1, 461 aa)
- ValS, Valyl-tRNA synthetase (COG0525; EC 6.1.1.9): NJ7G_RS10350 (WP_145973595.1, 886 aa)
Not found in this genome: AspS (COG0173), GlyS (COG0751), GlyQ (COG0752), IleS (COG0060), LysU (COG1190), SepRS (COG2024)

Pathway or system: Aminoacyl-tRNA synthetases.
